Organism: Erwinia psidii. Proteins placed by automatic annotation (unreviewed entries).

Sub-pathway: L-histidine from 5-phospho-alpha-D-ribose 1-diphosphate
Step 1 of 9: ATP phosphoribosyltransferase (EC 2.4.2.17). Genes: hisG (EB241_00095, A0A3N6UUY3)
  1-(5-phospho-beta-D-ribosyl)-ATP + diphosphate = 5-phospho-alpha-D-ribose 1-diphosphate + ATP [RHEA:18473]
Step 3 of 9: phosphoribosyl-AMP cyclohydrolase (EC 3.5.4.19); phosphoribosyl-ATP diphosphatase (EC 3.6.1.31). Genes: hisI (EB241_00130, A0A3N6SPM3)
  1-(5-phospho-beta-D-ribosyl)-5'-AMP + H2O = 1-(5-phospho-beta-D-ribosyl)-5-[(5-phospho-beta-D-ribosylamino)methylideneamino]imidazole-4-carboxamide [RHEA:20049]
  1-(5-phospho-beta-D-ribosyl)-ATP + H2O = 1-(5-phospho-beta-D-ribosyl)-5'-AMP + diphosphate + H(+) [RHEA:22828]
Step 4 of 9: 1-(5-phosphoribosyl)-5-[(5-phosphoribosylamino)methylideneamino]imidazole-4-carboxamide isomerase (EC 5.3.1.16). Genes: hisA (EB241_00120, A0A3N6S2G9)
  1-(5-phospho-beta-D-ribosyl)-5-[(5-phospho-beta-D-ribosylamino)methylideneamino]imidazole-4-carboxamide = 5-[(5-phospho-1-deoxy-D-ribulos-1-ylimino)methylamino]-1-(5-phospho-beta-D-ribosyl)imidazole-4-carboxamide [RHEA:15469]
Step 5 of 9: imidazole glycerol-phosphate synthase (EC 4.3.2.10). Genes: hisF (EB241_00125, A0A3N6V3T5)
  5-[(5-phospho-1-deoxy-D-ribulos-1-ylimino)methylamino]-1-(5-phospho-beta-D-ribosyl)imidazole-4-carboxamide + L-glutamine = D-erythro-1-(imidazol-4-yl)glycerol 3-phosphate + 5-amino-1-(5-phospho-beta-D-ribosyl)imidazole-4-carboxamide + L-glutamate + H(+) [RHEA:24793]
Step 5 of 9: imidazole glycerol-phosphate synthase (EC 4.3.2.10); glutaminase (EC 3.5.1.2). Genes: hisH (EB241_00115, A0A3N6SII6)
  5-[(5-phospho-1-deoxy-D-ribulos-1-ylimino)methylamino]-1-(5-phospho-beta-D-ribosyl)imidazole-4-carboxamide + L-glutamine = D-erythro-1-(imidazol-4-yl)glycerol 3-phosphate + 5-amino-1-(5-phospho-beta-D-ribosyl)imidazole-4-carboxamide + L-glutamate + H(+) [RHEA:24793]
  L-glutamine + H2O = L-glutamate + NH4(+) [RHEA:15889]
Step 6 of 9: imidazoleglycerol-phosphate dehydratase (EC 4.2.1.19); histidinol-phosphatase (EC 3.1.3.15). Genes: hisB (EB241_00110, A0A3N6TWW7)
  D-erythro-1-(imidazol-4-yl)glycerol 3-phosphate = 3-(imidazol-4-yl)-2-oxopropyl phosphate + H2O [RHEA:11040]
  L-histidinol phosphate + H2O = L-histidinol + phosphate [RHEA:14465]
Step 7 of 9: histidinol-phosphate transaminase (EC 2.6.1.9). Genes: hisC (EB241_00105, A0A3N6SLM6)
  L-histidinol phosphate + 2-oxoglutarate = 3-(imidazol-4-yl)-2-oxopropyl phosphate + L-glutamate [RHEA:23744]
Step 9 of 9: histidinol dehydrogenase (EC 1.1.1.23). Genes: hisD (EB241_00100, A0A3N6SE72)
  L-histidinol + 2 NAD(+) + H2O = L-histidine + 2 NADH + 3 H(+) [RHEA:20641]

Pathway: L-histidine biosynthesis (amino-acid biosynthesis) in Erwinia psidii.
